Organism: Arabidopsis thaliana
Source: MapMan bin assignment (MapMan store resource 532)

Genes assigned to this bin (1):
- FUS5 (Proteasome component (PCI) domain protein)

MapMan bin: Protein homeostasis > ubiquitin-proteasome system > ubiquitin-fold protein deconjugation > RUB deconjugation > COP9 signalosome complex > component CSN7
Identifier: 19.2.3.3.1.7
Parent bin: Protein homeostasis > ubiquitin-proteasome system > ubiquitin-fold protein deconjugation > RUB deconjugation > COP9 signalosome complex
